Hydrogen sulfide biosynthesis in Chromohalobacter israelensis DSM 3043

Class: Sulfur metabolism. Proteins placed by automatic annotation (unreviewed entries).

Sub-pathway: sulfite from sulfate
Step 1 of 3: sulfate adenylyltransferase (EC 2.7.7.4); adenylyl-sulfate kinase (EC 2.7.1.25). Genes: cysN (Csal_1687, Q1QWW9)
  sulfate + ATP + H(+) = adenosine 5'-phosphosulfate + diphosphate [RHEA:18133]
  adenosine 5'-phosphosulfate + ATP = 3'-phosphoadenylyl sulfate + ADP + H(+) [RHEA:24152]

Sub-pathway: hydrogen sulfide from sulfite (NADPH route)
Step 1 of 1: assimilatory sulfite reductase (NADPH) (EC 1.8.1.2). Genes: Csal_2696 (Q1QU15)
  hydrogen sulfide + 3 NADP(+) + 3 H2O = sulfite + 3 NADPH + 4 H(+) [RHEA:13801]
